# Valine, leucine and isoleucine biosynthesis - Nocardioides baekrokdamisoli
KEGG pathway nbe00290
Organism: Nocardioides baekrokdamisoli (Prokaryotes > Bacteria > Actinomycetota > Nocardioides)
Genes are placed on KEGG's reference pathway by orthology. The organism may not use every step.
Only part of this genome's gene assignments is listed here.
Class: Metabolism > Amino acid metabolism

## Valine/isoleucine biosynthesis, pyruvate => valine / 2-oxobutanoate => isoleucine (module M00019, complete in this genome)
1) Pyruvate => (S)-2-Acetolactate. (S)-2-Acetolactate + CO2 <=> 2 Pyruvate (R00226, EC 2.2.1.6). Catalysed by acetolactate synthase I/II/III large subunit: ilvB (Back2_24080); acetolactate synthase I/III small subunit: ilvH (Back2_24090).
2) (S)-2-Acetolactate <=> 3-Hydroxy-3-methyl-2-oxobutanoic acid (R05071, EC 1.1.1.86). Catalysed by ketol-acid reductoisomerase: ilvC (Back2_24100).
3) 3-Hydroxy-3-methyl-2-oxobutanoic acid <=> (R)-2,3-Dihydroxy-3-methylbutanoate. (R)-2,3-Dihydroxy-3-methylbutanoate + NADP+ <=> 3-Hydroxy-3-methyl-2-oxobutanoic acid + NADPH + H+ (R04440, EC 1.1.1.86). Catalysed by ketol-acid reductoisomerase: ilvC.
* Alternative to steps 2-3: (S)-2-Acetolactate => (R)-2,3-Dihydroxy-3-methylbutanoate. (R)-2,3-Dihydroxy-3-methylbutanoate + NADP+ <=> (S)-2-Acetolactate + NADPH + H+ (R04439, EC 1.1.1.86). Catalysed by ketol-acid reductoisomerase: ilvC.
4) (R)-2,3-Dihydroxy-3-methylbutanoate => 3-Methyl-2-oxobutanoic acid. (R)-2,3-Dihydroxy-3-methylbutanoate <=> 3-Methyl-2-oxobutanoic acid + H2O (R04441, EC 4.2.1.9). Catalysed by dihydroxy-acid dehydratase: ilvD (Back2_24020).
5) 3-Methyl-2-oxobutanoic acid => L-Valine. L-Valine + 2-Oxoglutarate <=> 3-Methyl-2-oxobutanoic acid + L-Glutamate (R01214, EC 2.6.1.42). Catalysed by branched-chain amino acid aminotransferase: Back2_02940, ilvE (Back2_24250).
6) New starting compound: 2-Oxobutanoate => (S)-2-Aceto-2-hydroxybutanoate. Pyruvate + 2-Oxobutanoate <=> (S)-2-Aceto-2-hydroxybutanoate + CO2 (R08648, EC 2.2.1.6). Catalysed by acetolactate synthase I/II/III large subunit: ilvB; acetolactate synthase I/III small subunit: ilvH.
7) (S)-2-Aceto-2-hydroxybutanoate <=> (R)-3-Hydroxy-3-methyl-2-oxopentanoate (R05069, EC 1.1.1.86). Catalysed by ketol-acid reductoisomerase: ilvC.
8) (R)-3-Hydroxy-3-methyl-2-oxopentanoate <=> (R)-2,3-Dihydroxy-3-methylpentanoate. (R)-2,3-Dihydroxy-3-methylpentanoate + NADP+ <=> (R)-3-Hydroxy-3-methyl-2-oxopentanoate + NADPH + H+ (R05068, EC 1.1.1.86). Catalysed by ketol-acid reductoisomerase: ilvC.
9) (R)-2,3-Dihydroxy-3-methylpentanoate => (S)-3-Methyl-2-oxopentanoic acid. (R)-2,3-Dihydroxy-3-methylpentanoate <=> (S)-3-Methyl-2-oxopentanoic acid + H2O (R05070, EC 4.2.1.9). Catalysed by dihydroxy-acid dehydratase: ilvD.
10) (S)-3-Methyl-2-oxopentanoic acid => L-Isoleucine. L-Isoleucine + 2-Oxoglutarate <=> (S)-3-Methyl-2-oxopentanoic acid + L-Glutamate (R02199, EC 2.6.1.42). Catalysed by branched-chain amino acid aminotransferase: Back2_02940, ilvE.

## Leucine biosynthesis, 2-oxoisovalerate => 2-oxoisocaproate (module M00432, complete in this genome)
1) 3-Methyl-2-oxobutanoic acid + Acetyl-CoA => alpha-Isopropylmalate. alpha-Isopropylmalate + CoA <=> Acetyl-CoA + 3-Methyl-2-oxobutanoic acid + H2O (R01213, EC 2.3.3.13). Catalysed by 2-isopropylmalate synthase: leuA (Back2_03630), cimA (Back2_24270).
2) alpha-Isopropylmalate <=> (2R,3S)-3-Isopropylmalate. alpha-Isopropylmalate <=> 2-Isopropylmaleate + H2O (R03968, EC 4.2.1.33). Catalysed by 3-isopropylmalate/(R)-2-methylmalate dehydratase large subunit: leuC (Back2_24600); 3-isopropylmalate/(R)-2-methylmalate dehydratase small subunit: leuD (Back2_24610). Then: (2R,3S)-3-Isopropylmalate <=> 2-Isopropylmaleate + H2O (R04001, EC 4.2.1.33). Catalysed by 3-isopropylmalate/(R)-2-methylmalate dehydratase large subunit: leuC; 3-isopropylmalate/(R)-2-methylmalate dehydratase small subunit: leuD.
3) (2R,3S)-3-Isopropylmalate => 4-Methyl-2-oxopentanoate. (2R,3S)-3-Isopropylmalate + NAD+ <=> (2S)-2-Isopropyl-3-oxosuccinate + NADH + H+ (R04426, EC 1.1.1.85). Catalysed by 3-isopropylmalate dehydrogenase: leuB (Back2_24240). Then: 4-Methyl-2-oxopentanoate + CO2 <=> (2S)-2-Isopropyl-3-oxosuccinate (R01652). Non-enzymatic.

## Isoleucine biosynthesis, pyruvate => 2-oxobutanoate (module M00535, partly present)
1) Pyruvate => (R)-2-Methylmalate. Reaction R07399.
2) (R)-2-Methylmalate => 2-Methylmaleate. (R)-2-Methylmalate <=> 2-Methylmaleate + H2O (R03896, EC 4.2.1.35). Catalysed by 3-isopropylmalate/(R)-2-methylmalate dehydratase large subunit: leuC; 3-isopropylmalate/(R)-2-methylmalate dehydratase small subunit: leuD.
3) 2-Methylmaleate => D-erythro-3-Methylmalate. 2-Methylmaleate + H2O <=> D-erythro-3-Methylmalate (R03898, EC 4.2.1.35). Catalysed by 3-isopropylmalate/(R)-2-methylmalate dehydratase large subunit: leuC; 3-isopropylmalate/(R)-2-methylmalate dehydratase small subunit: leuD.
4) D-erythro-3-Methylmalate => 2-Oxobutanoate. 2-Oxobutanoate + CO2 + NADH + H+ <=> D-erythro-3-Methylmalate + NAD+ (R00994, EC 1.1.1.85). Catalysed by 3-isopropylmalate dehydrogenase: leuB.

## Further reactions
* L-Threonine => 2-Oxobutanoate. L-Threonine <=> 2-Oxobutanoate + Ammonia (R00996, EC 4.3.1.19). Catalysed by threonine dehydratase: Back2_22920.
* L-Leucine <=> 4-Methyl-2-oxopentanoate. L-Leucine + 2-Oxoglutarate <=> 4-Methyl-2-oxopentanoate + L-Glutamate (R01090, EC 2.6.1.42). Catalysed by branched-chain amino acid aminotransferase: Back2_02940, ilvE.

## Modules complete in this genome
* Valine/isoleucine biosynthesis, pyruvate => valine / 2-oxobutanoate => isoleucine (M00019)
* Isoleucine biosynthesis, threonine => 2-oxobutanoate => isoleucine (M00570)
* Leucine biosynthesis, 2-oxoisovalerate => 2-oxoisocaproate (M00432)
